# Cell cycle organisation > mitosis and meiosis > sister chromatid separation > spindle assembly checkpoint machinery

Organism: Avicennia marina
Source: MapMan bin assignment (PLAZA 5.0)

Cell cycle organisation > mitosis and meiosis > sister chromatid separation > spindle assembly checkpoint machinery > mitotic checkpoint kinase (BUB1) (1):
- MSTRG.15247

Cell cycle organisation > mitosis and meiosis > sister chromatid separation > spindle assembly checkpoint machinery > checkpoint protein (BUB3) (2):
MSTRG.16683 MSTRG.5319

Cell cycle organisation > mitosis and meiosis > sister chromatid separation > spindle assembly checkpoint machinery > checkpoint protein (MAD1) (1):
- MSTRG.16468

Cell cycle organisation > mitosis and meiosis > sister chromatid separation > spindle assembly checkpoint machinery > checkpoint protein (MAD2) (2):
MSTRG.7971, MSTRG.527

Cell cycle organisation > mitosis and meiosis > sister chromatid separation > spindle assembly checkpoint machinery > checkpoint protein (MAD3/BUBR1) (2):
MSTRG.22074, MSTRG.27309

Cell cycle organisation > mitosis and meiosis > sister chromatid separation > spindle assembly checkpoint machinery > mitotic checkpoint kinase (MPS1) (1):
- MSTRG.1478

Cell cycle organisation > mitosis and meiosis > sister chromatid separation > spindle assembly checkpoint machinery > checkpoint protein (TANMEI) (1):
MSTRG.18414

Cell cycle organisation > mitosis and meiosis > sister chromatid separation > spindle assembly checkpoint machinery > checkpoint protein (RAD17) (1):
- MSTRG.1451

Identifier: 13.3.4.5
Parent bin: Cell cycle organisation > mitosis and meiosis > sister chromatid separation
Child terms with annotated genes: Cell cycle organisation > mitosis and meiosis > sister chromatid separation > spindle assembly checkpoint machinery > mitotic checkpoint kinase (BUB1) (1); Cell cycle organisation > mitosis and meiosis > sister chromatid separation > spindle assembly checkpoint machinery > checkpoint protein (BUB3) (2); Cell cycle organisation > mitosis and meiosis > sister chromatid separation > spindle assembly checkpoint machinery > checkpoint protein (MAD1) (1); Cell cycle organisation > mitosis and meiosis > sister chromatid separation > spindle assembly checkpoint machinery > checkpoint protein (MAD2) (2); Cell cycle organisation > mitosis and meiosis > sister chromatid separation > spindle assembly checkpoint machinery > checkpoint protein (MAD3/BUBR1) (2); Cell cycle organisation > mitosis and meiosis > sister chromatid separation > spindle assembly checkpoint machinery > mitotic checkpoint kinase (MPS1) (1); Cell cycle organisation > mitosis and meiosis > sister chromatid separation > spindle assembly checkpoint machinery > checkpoint protein (TANMEI) (1); Cell cycle organisation > mitosis and meiosis > sister chromatid separation > spindle assembly checkpoint machinery > checkpoint protein (RAD17) (1)
